MapMan bin: Photosynthesis > photophosphorylation > chlororespiration > NADH dehydrogenase-like (NDH) complex > assembly and maintenance > assembly factor (CRR42)
Species: Medicago truncatula
Database: MapMan bin assignment (PLAZA 5.0)
Identifier: 1.1.8.1.6.9
Parent bin: Photosynthesis > photophosphorylation > chlororespiration > NADH dehydrogenase-like (NDH) complex > assembly and maintenance

Genes assigned to this bin (2):
- Medtr3g079820
- Medtr3g079783
